Organism: Nannocystis exedens. Proteins placed by automatic annotation (unreviewed entries).

Sub-pathway: GMP from XMP (L-Gln route)
Step 1 of 1: GMP synthase (glutamine-hydrolyzing) (EC 6.3.5.2). Genes: guaA (SAMN02745121_00654, A0A1I1TIC3)
  XMP + L-glutamine + ATP + H2O = GMP + L-glutamate + AMP + diphosphate + 2 H(+) [RHEA:11680]

Pathway: GMP biosynthesis (purine metabolism) in Nannocystis exedens.
